# Cellular respiration > oxidative phosphorylation > cytochrome c > CCM cytochrome c maturation system (system I) > CcmABC complex > integral membrane component CcmB

Organism: Lonicera japonica
Source: MapMan bin assignment (PLAZA 5.0)

Genes assigned to this bin (2):
- Lj2C1224T22
- Lj2P1227T101

Identifier: 2.4.4.2.1.2
Parent bin: Cellular respiration > oxidative phosphorylation > cytochrome c > CCM cytochrome c maturation system (system I) > CcmABC complex
